Organism: Podilymbus podiceps. Proteins placed by automatic annotation (unreviewed entries).

Sub-pathway: kynurenate from L-kynurenine
Step 1 of 2: kynurenine--oxoglutarate transaminase (EC 2.6.1.7); cysteine-S-conjugate beta-lyase (EC 4.4.1.13); kynurenine--glyoxylate transaminase (EC 2.6.1.63). Genes: Kyat3 (PODPOD_R04182, A0A7L0TCX8)
  L-kynurenine + 2-oxoglutarate = kynurenate + L-glutamate + H2O [RHEA:65560]
  an S-substituted L-cysteine + H2O = a thiol + pyruvate + NH4(+) [RHEA:18121]
  L-kynurenine + glyoxylate = kynurenate + glycine + H2O [RHEA:65896]
  3-hydroxy-L-kynurenine + glyoxylate = xanthurenate + glycine + H2O [RHEA:65900]

Pathway: L-kynurenine degradation (amino-acid degradation) in Podilymbus podiceps.
